GDP-L-fucose biosynthesis via de novo pathway in Macleaya cordata

Class: Nucleotide-sugar biosynthesis. Proteins placed by automatic annotation (unreviewed entries).

Sub-pathway: GDP-L-fucose from GDP-alpha-D-mannose
Step 2 of 2: GDP-L-fucose synthase (EC 1.1.1.271). Genes: BVC80_6673g1 (A0A200Q070)
  GDP-beta-L-fucose + NADP(+) = GDP-4-dehydro-alpha-D-rhamnose + NADPH + H(+) [RHEA:18885]
